Sec pathway in Methanoculleus bourgensis

Genome GCF_900036045.1 (Euryarchaeota); 4 of 9 orthologous groups present.

- SecY, Preprotein translocase subunit SecY (COG0201): MAB1_RS08670 (WP_062264374.1, 477 aa)
- Srp, Signal recognition particle GTPase Srp/Ffh (COG0541): MAB1_RS01540 (WP_014866202.1, 442 aa)
- FtsY, Signal recognition particle GTPase FtsY (COG0552): MAB1_RS01535 (WP_062261443.1, 355 aa)
- Oxa1, Archaeal membrane insertase Oxa1/YidC (COG1422): MAB1_RS08680 (WP_062264380.1, 206 aa)
Not found in this genome: SecA (COG0653), SecB (COG1952), SecE (COG0690), SecG (COG1314), YidC (COG0706)
